Vesicle trafficking > endocytic trafficking > ESCRT-mediated sorting > ESCRT-II complex > component VPS22
Dioscorea dumetorum, MapMan bin assignment (PLAZA 5.0)

Identifier: 22.4.1.2.1
Parent bin: Vesicle trafficking > endocytic trafficking > ESCRT-mediated sorting > ESCRT-II complex

Genes assigned to this bin (2):
- DDU242G0022
- DDU509G0046
